One subsystem of AGORA2 Erysipelothrix rhusiopathiae ATCC 19414, a genome-scale metabolic model of Erysipelothrix rhusiopathiae ATCC 19414, version 2.01: 6 reactions and 7 genes.

1. Ferroxidase, EC 1.16.3.1
   4 Fe2+ + 4 H+ + O2 -> 4 Fe3+ + 2 H2O  (cytosol)
   Genes: HMPREF0357_RS06305

2. GTP diphosphokinase, EC 2.7.6.5
   ATP + GTP -> AMP + Guanosine 3-diphosphate 5-triphosphate + H+  (cytosol)
   Genes: HMPREF0357_RS00620 or HMPREF0357_RS03075

3. 5-Nucleotidase (dTMP), EC 3.1.3.35, 3.1.3.5, 3.1.3.89
   H2O + NMN -> phosphate + N-Ribosylnicotinamide  (cytosol)
   Genes: HMPREF0357_RS07480 or HMPREF0357_RS06245

4. Riboflavin Kinase, EC 2.7.1.26
   ATP + Riboflavin -> ADP + FMN + H+  (cytosol)
   Genes: HMPREF0357_RS02170 and HMPREF0357_RS02170

5. FMN Adenylyltransferase, EC 2.7.7.2
   ATP + FMN + H+ -> FAD + Diphosphate  (cytosol)
   Genes: HMPREF0357_RS02170 and HMPREF0357_RS02170

6. FMN reductase, EC 1.5.1.29
   FMN + H+ + NADH -> Reduced FMN + NAD+  (cytosol)
   Genes: HMPREF0357_RS04295

Genes: HMPREF0357_RS06305, HMPREF0357_RS02170, HMPREF0357_RS04295, HMPREF0357_RS00620, HMPREF0357_RS03075, HMPREF0357_RS07480, HMPREF0357_RS06245

Subsystem: Vitamin B2 metabolism